Spermidine biosynthesis in Cohaesibacter gelatinilyticus

Class: Amine and polyamine biosynthesis. Proteins placed by automatic annotation (unreviewed entries).

Sub-pathway: spermidine from putrescine
Step 1 of 1: spermidine synthase (EC 2.5.1.16). Genes: speE (SAMN06265368_1242, A0A285NE10)
  S-adenosyl 3-(methylsulfanyl)propylamine + putrescine = S-methyl-5'-thioadenosine + spermidine + H(+) [RHEA:12721]
